Organism: Clostridium saccharobutylicum DSM 13864. Proteins placed by automatic annotation (unreviewed entries).

Sub-pathway: 2-amino-4-hydroxy-6-hydroxymethyl-7,8-dihydropteridine diphosphate from 7,8-dihydroneopterin triphosphate
Step 4 of 4: 2-amino-4-hydroxy-6-hydroxymethyldihydropteridine diphosphokinase (EC 2.7.6.3); dihydroneopterin aldolase (EC 4.1.2.25). Genes: CLSA_c02610 (U5MLA5)
  6-hydroxymethyl-7,8-dihydropterin + ATP = (7,8-dihydropterin-6-yl)methyl diphosphate + AMP + H(+) [RHEA:11412]
  7,8-dihydroneopterin = 6-hydroxymethyl-7,8-dihydropterin + glycolaldehyde [RHEA:10540]

Sub-pathway: 7,8-dihydrofolate from 2-amino-4-hydroxy-6-hydroxymethyl-7,8-dihydropteridine diphosphate and 4-aminobenzoate
Step 1 of 2: dihydropteroate synthase (EC 2.5.1.15). Genes: CLSA_c02600 (U5MPD8)
  (7,8-dihydropterin-6-yl)methyl diphosphate + 4-aminobenzoate = 7,8-dihydropteroate + diphosphate [RHEA:19949]

Sub-pathway: 5,6,7,8-tetrahydrofolate from 7,8-dihydrofolate
Step 1 of 1: dihydrofolate reductase (EC 1.5.1.3). Genes: folA (CLSA_c44130, U5N0N6)
  (6S)-5,6,7,8-tetrahydrofolate + NADP(+) = 7,8-dihydrofolate + NADPH + H(+) [RHEA:15009]

Pathway: tetrahydrofolate biosynthesis (cofactor biosynthesis) in Clostridium saccharobutylicum DSM 13864.
